Nucleotide metabolism > purines > ribonucleotide (RN) anabolism > aminoimidazole RN carboxylase (PUR6)
Manihot esculenta, MapMan bin assignment (MapMan store resource 540)

Identifier: 6.1.1.6
Parent bin: Nucleotide metabolism > purines > ribonucleotide (RN) anabolism

Genes assigned to this bin (1):
- LOC110600716 (phosphoribosylaminoimidazole carboxylase, chloroplastic)
